# Cell wall organisation > pectin > rhamnogalacturonan I > modification and degradation > beta-galactosidase (BGAL)

Organism: Davidia involucrata
Source: MapMan bin assignment (PLAZA 5.0)

Genes assigned to this bin (16):
Dinv41374, Dinv41375, Dinv14645, Dinv40037, Dinv30383, Dinv32760, Dinv31793, Dinv41944, Dinv14101, Dinv33580, Dinv42030, Dinv27212, Dinv39466, Dinv37371, Dinv08819, Dinv30373

Identifier: 21.3.2.2.3
Parent bin: Cell wall organisation > pectin > rhamnogalacturonan I > modification and degradation
